Sulfur metabolism in Sparus aurata

Class: Energy metabolism. Proteins placed by automatic annotation (unreviewed entries).

Member: sulfite oxidase (EC 1.8.3.1). Genes: suox (A0A671Y9Y1)
  sulfite + O2 + H2O = sulfate + H2O2 [RHEA:24600]
